Fatty acid biosynthesis in Anaerorhabdus furcosa

Class: Lipid metabolism. Proteins placed by automatic annotation (unreviewed entries).

Member: beta-ketoacyl-[acyl-carrier-protein] synthase III (EC 2.3.1.180). Genes: fabH (SAMN02745191_0638, A0A1T4KPD2)
  malonyl-[ACP] + acetyl-CoA + H(+) = 3-oxobutanoyl-[ACP] + CO2 + CoA [RHEA:12080]
Member: 3-oxoacyl-[acyl-carrier-protein] reductase (EC 1.1.1.100). Genes: SAMN02745191_0634 (A0A1T4KPA2)
  a (3R)-hydroxyacyl-[ACP] + NADP(+) = a 3-oxoacyl-[ACP] + NADPH + H(+) [RHEA:17397]
Member: beta-ketoacyl-[acyl-carrier-protein] synthase I (EC 2.3.1.41); beta-ketoacyl-[acyl-carrier-protein] synthase II (EC 2.3.1.179). Genes: SAMN02745191_0633 (A0A1T4KP84)
  a fatty acyl-[ACP] + malonyl-[ACP] + H(+) = a 3-oxoacyl-[ACP] + holo-[ACP] + CO2 [RHEA:22836]
  (9Z)-hexadecenoyl-[ACP] + malonyl-[ACP] + H(+) = 3-oxo-(11Z)-octadecenoyl-[ACP] + holo-[ACP] + CO2 [RHEA:55040]
Other members. Genes: SAMN02745191_0642 (A0A1T4KPU4)
